Biotin biosynthesis in Pseudomonas syringae pv. pisi str. 1704B

Class: Cofactor biosynthesis. Proteins placed by automatic annotation (unreviewed entries).

Sub-pathway: 7,8-diaminononanoate from 8-amino-7-oxononanoate (SAM route)
Step 1 of 1: adenosylmethionine--8-amino-7-oxononanoate transaminase (EC 2.6.1.62). Genes: bioA (PSYPI_23332, F3GDG0)
  (8S)-8-amino-7-oxononanoate + S-adenosyl-L-methionine = S-adenosyl-4-methylsulfanyl-2-oxobutanoate + (7R,8S)-7,8-diammoniononanoate [RHEA:16861]

Sub-pathway: biotin from 7,8-diaminononanoate
Step 1 of 2: dethiobiotin synthase (EC 6.3.3.3). Genes: bioD (PSYPI_06785, F3G4X5)
  (7R,8S)-7,8-diammoniononanoate + CO2 + ATP = (4R,5S)-dethiobiotin + ADP + phosphate + 3 H(+) [RHEA:15805]
Step 2 of 2: biotin synthase (EC 2.8.1.6). Genes: bioB (PSYPI_06810, F3G4Y0)
  (4R,5S)-dethiobiotin + (sulfur carrier)-SH + 2 reduced [2Fe-2S]-[ferredoxin] + 2 S-adenosyl-L-methionine = (sulfur carrier)-H + biotin + 2 5'-deoxyadenosine + 2 L-methionine + 2 oxidized [2Fe-2S]-[ferredoxin] [RHEA:22060]

Not placed at a step:
Member: malonyl-[acyl-carrier protein] O-methyltransferase (EC 2.1.1.197). Genes: bioC (PSYPI_06790, F3G4X6)
  malonyl-[ACP] + S-adenosyl-L-methionine = malonyl-[ACP] methyl ester + S-adenosyl-L-homocysteine [RHEA:17105]
Member: 8-amino-7-oxononanoate synthase (EC 2.3.1.47). Genes: bioF (PSYPI_06805, F3G4X9)
  6-carboxyhexanoyl-[ACP] + L-alanine + H(+) = (8S)-8-amino-7-oxononanoate + holo-[ACP] + CO2 [RHEA:42288]
